Pyridoxal phosphate biosynthesis in Algibacter luteus HNIBRBA226

Genome GCF_030344935.1 (Bacteroidota); 5 of 8 orthologous groups present.

- PdxB, 4-phosphoerythronate dehydrogenase (COG1052; EC 1.1.1.290): O5O44_RS14640 (WP_289194972.1, 331 aa)
- dxs, Deoxyxylulose-5-phosphate synthase (COG1154; EC 2.2.1.7): O5O44_RS00385 (WP_289195288.1, 586 aa)
- pdxA, 4-hydroxy-L-threonine phosphate dehydrogenase PdxA (COG1995; EC 1.1.1.262): O5O44_RS01180 (WP_289195398.1, 350 aa)
- pdxJ, Pyridoxine 5'-phosphate synthase PdxJ (COG0854; EC 2.6.99.2): O5O44_RS16135 (WP_289195215.1, 237 aa)
- pdxH, Pyridoxine/pyridoxamine 5'-phosphate oxidase (COG0259; EC 1.4.3.5): O5O44_RS08905 (WP_289194025.1, 215 aa)
Not found in this genome: pdxK (COG2240), SNZ1 (COG0214), SNZ2 (COG0311)
